S-adenosylmethioninamine biosynthesis in Fusobacterium ulcerans 12-1B

Class: Amine and polyamine biosynthesis. Proteins placed by automatic annotation (unreviewed entries).

Sub-pathway: S-adenosylmethioninamine from S-adenosyl-L-methionine
Step 1 of 1: adenosylmethionine decarboxylase (EC 4.1.1.50). Genes: speH (HMPREF0402_03148, H1PXK5)
  S-adenosyl-L-methionine + H(+) = S-adenosyl 3-(methylsulfanyl)propylamine + CO2 [RHEA:15981]
